Molybdopterin biosynthesis in Desulfobacca acetoxidans DSM 11109

Class: Cofactor biosynthesis. Proteins placed by automatic annotation (unreviewed entries).

Member: molybdopterin adenylyltransferase (EC 2.7.7.75). Genes: Desac_2393 (F2NFU5)
  molybdopterin + ATP + H(+) = adenylyl-molybdopterin + diphosphate [RHEA:31331]
Member: molybdopterin molybdotransferase (EC 2.10.1.1). Genes: Desac_2837 (F2NIU4), Desac_1631 (F2NJG8)
  adenylyl-molybdopterin + molybdate = Mo-molybdopterin + AMP + H(+) [RHEA:35047]
Member: GTP 3',8-cyclase (EC 4.1.99.22). Genes: moaA (Desac_0190, F2NC09)
  GTP + AH2 + S-adenosyl-L-methionine = (8S)-3',8-cyclo-7,8-dihydroguanosine 5'-triphosphate + 5'-deoxyadenosine + L-methionine + A + H(+) [RHEA:49576]
Member: cyclic pyranopterin monophosphate synthase (EC 4.6.1.17). Genes: moaC (Desac_1824, F2NI38)
  (8S)-3',8-cyclo-7,8-dihydroguanosine 5'-triphosphate = cyclic pyranopterin phosphate + diphosphate [RHEA:49580]
Other members. Genes: Desac_1057 (F2NH79)
